UDP-alpha-D-glucuronate biosynthesis in Larkinella punicea

Class: Nucleotide-sugar biosynthesis. Proteins placed by automatic annotation (unreviewed entries).

Sub-pathway: UDP-alpha-D-glucuronate from UDP-alpha-D-glucose
Step 1 of 1: UDP-glucose 6-dehydrogenase (EC 1.1.1.22). Genes: DUE52_15040 (A0A368JND4), DUE52_05485 (A0A368JRW8)
  UDP-alpha-D-glucose + 2 NAD(+) + H2O = UDP-alpha-D-glucuronate + 2 NADH + 3 H(+) [RHEA:23596]
